XMP biosynthesis via de novo pathway in Enterococcus ureilyticus

Class: Purine metabolism. Proteins placed by automatic annotation (unreviewed entries).

Sub-pathway: XMP from IMP
Step 1 of 1: IMP dehydrogenase (EC 1.1.1.205). Genes: guaB (BCR24_15670, A0A1E5HCN1)
  IMP + NAD(+) + H2O = XMP + NADH + H(+) [RHEA:11708]
